Vitamins and Cofactor Biosynthesis in Pseudomonas formosensis JCM 18415
Subsystem of EMBL GEMs Pseudomonas formosensis JCM 18415, a genome-scale metabolic model of Pseudomonas formosensis JCM 18415. It holds 5 reactions and 3 genes.
The model file names no subsystems; reactions are grouped by the subsystem or pathway that their identifiers have in BiGG, VMH, KEGG or MetaCyc, so a group may be only a fragment of its pathway.

1. Acyl Carrier Protein Synthase, EC 3.6.1.-
   Coenzyme A + H2O => 2 H+ + Pantetheine 4'-phosphate + Adenosine 3',5'-bisphosphate  (cytosol)
   Genes: WP_090536851.1

2. Hydroxymethylpyrimidine kinase (CTP)
   4-Amino-5-hydroxymethyl-2-methylpyrimidine + CTP => 4-Amino-2-methyl-5-phosphomethylpyrimidine + CDP + H+  (cytosol)
   Genes: WP_090538272.1

3. Hydroxymethylpyrimidine kinase (UTP)
   4-Amino-5-hydroxymethyl-2-methylpyrimidine + UTP => 4-Amino-2-methyl-5-phosphomethylpyrimidine + H+ + UDP  (cytosol)
   Genes: WP_090538272.1

4. Hydroxymethylpyrimidine kinase (GTP)
   4-Amino-5-hydroxymethyl-2-methylpyrimidine + GTP => 4-Amino-2-methyl-5-phosphomethylpyrimidine + GDP + H+  (cytosol)
   Genes: WP_090538272.1

5. Phosphopantothenate-cysteine ligase, EC 6.3.2.5
   D-4'-Phosphopantothenate + CTP + L-Cysteine => N-((R)-4-Phosphopantothenoyl)-L-cysteine + CDP + H+ + Phosphate  (cytosol)
   Genes: WP_090540407.1

Genes: WP_090536851.1, WP_090538272.1, WP_090540407.1